Pathway: Ascorbate and aldarate metabolism - Kitasatospora purpeofusca
KEGG pathway kpur00053
Organism: Kitasatospora purpeofusca (Prokaryotes > Bacteria > Actinomycetota > Kitasatospora)
Derived from the reference map by orthology, which does not show that the pathway is active here.
Only part of this genome's gene assignments is listed here.
Class: Metabolism > Carbohydrate metabolism

Reactions
* D-Glucuronolactone <=> D-Glucarate. D-Glucuronolactone + NAD+ + 2 H2O <=> D-Glucarate + NADH + H+ (R02957, EC 1.2.1.3). Catalysed by aldehyde dehydrogenase (NAD+): ACFCLZ_10960, ACFCLZ_23565, ACFCLZ_31615.
* 2,5-Dioxopentanoate <=> 2-Oxoglutarate. 2,5-Dioxopentanoate + NADP+ + H2O <=> 2-Oxoglutarate + NADPH + H+ (R00264, EC 1.2.1.3). Catalysed by aldehyde dehydrogenase (NAD+): ACFCLZ_10960, ACFCLZ_23565, ACFCLZ_31615.
